2213046.3 (emmamglass/ProbioticsAndWomensHealth): Purine metabolism
Organism: Robertkochia solimangrovi
82 reactions and 100 genes.
The model file names no subsystems; reactions are grouped by the subsystem or pathway that their identifiers have in BiGG, VMH, KEGG or MetaCyc, so a group may be only a fragment of its pathway.
The model names genes by KEGG entries, such as slr:L21SP2_2607. These are probably homologs, not this organism's own genes.

1. Adenylate Cyclase, Nucleus (rxn35429_c), EC 4.6.1.1
   ATP => cAMP + PPi + H+  (cytosol)
   Genes: slr:L21SP2_2607 or mic:Mic7113_1153 or len:LEP3755_10520 or atu:Atu2580 or flu:CHH17_09895 or fat:DVK85_06880 or mlg:CWB41_11695 or lfs:HFV01_24045 or arp:NIES39_E02730 or lep:Lepto7376_4199 or niy:FQ775_12095 or win:WPG_1267 or dfe:Dfer_0962 or rsi:Runsl_2787 or mur:EQY75_03905 or cmr:Cycma_3864 or synp:Syn7502_00628 or riv:Riv7116_3092 or rga:RGR602_CH00817 or ter:Tery_3412 or camu:CA2015_3809 or scd:Spica_2565 or star:G3545_23690 or bof:FQV39_14950

2. Adenosine 3',5'-Phosphate 5'-Nucleotidohydrolase, Nucleus (rxn35432_c), EC 3.1.4.17, 3.1.4.53
   H2O + cAMP => AMP + H+  (cytosol)
   Genes: pgs:CPT03_12240 or lgu:LG3211_1955 or zmb:ZZ6_1074 or ncl:C5F47_07330 or dai:Desaci_3921

3. Guanylate Cyclase, Nucleus (rxn35443_c), EC 4.6.1.1, 4.6.1.2
   GTP => cGMP + PPi + H+  (cytosol)
   Genes: slr:L21SP2_2607 or mic:Mic7113_1153 or len:LEP3755_10520 or atu:Atu2580 or flu:CHH17_09895 or fat:DVK85_06880 or mlg:CWB41_11695 or lfs:HFV01_24045 or arp:NIES39_E02730 or lep:Lepto7376_4199 or niy:FQ775_12095 or win:WPG_1267 or dfe:Dfer_0962 or rsi:Runsl_2787 or mur:EQY75_03905 or cmr:Cycma_3864 or synp:Syn7502_00628 or riv:Riv7116_3092 or rga:RGR602_CH00817 or ter:Tery_3412 or camu:CA2015_3809 or scd:Spica_2565 or star:G3545_23690 or bof:FQV39_14950

4. Sulfate Adenylyltransferase (rxn33490_c), EC 2.7.7.4
   APS + PPi => Sulfate + ATP  (cytosol)
   Genes: dex:HWD60_19045 or fer:FNB15_04195 or apt:APA01_11630 or nio:NITINOP_1277 or brc:BCCGELA001_32535 or mrs:Murru_1362 or hdi:HDIA_4694 or mesq:C7H62_1070

5. Adenylylsulfate Kinase (rxn27688_c), EC 2.7.1.25
   ATP + APS <=> 3-phosphoadenylylsulfate + ADP + H+  (cytosol)
   Genes: dex:HWD60_19045 or fer:FNB15_04195 or apt:APA01_11630 or nio:NITINOP_1277 or brc:BCCGELA001_32535 or eol:Emtol_2060 or hdi:HDIA_4694 or oll:CW732_03195

6. 5'-Nucleotidase (rxn31973_c), EC 3.1.3.5
   H2O + AMP => Phosphate + Adenosine  (cytosol)
   Genes: mhat:B824_6360 or ori:Q785_02475 or vpn:A21D_00711 or gaa:HX109_03420 or gaa:HX109_12820 or ibu:IB211_02953c or sva:SVA_2528

7. ADENOSINE-KINASE-RXN (rxn38020_c), EC 2.7.1.20, 2.7.1.74
   Adenosine + ATP => AMP + ADP + H+  (cytosol)
   Genes: mlt:VC82_2042

8. Purine Nucleoside Phosphorylase (rxn30188_c), EC 2.4.2.1
   Phosphate + Adenosine <=> Adenine + Ribose 1-phosphate  (cytosol)
   Genes: gaa:HX109_04100

9. Adenine aminohydrolase (rxn00926_c), EC 3.5.4.2
   Adenine + H2O + H+ <=> HYXN + NH3  (cytosol)
   Genes: cohn:KCTCHS21_27030 or axl:AXY_21320

10. Hypoxanthine:Nad+ Oxidoreductase (rxn32917_c), EC 1.17.1.4
   H2O + NAD + HYXN <=> NADH + H+ + XAN  (cytosol)
   Genes: bsu:BSU32510

11. Xanthine Dehydrogenase (rxn31779_c), EC 1.1.1.204, 1.17.1.4
   XAN + H2O + NAD <=> Urate + NADH + H+  (cytosol)
   Genes: bsu:BSU32510

12. Xanthosine:Orthophosphate Ribosyltransferase (rxn33382_c), EC 2.4.2.-, 2.4.2.1
   XAN + Ribose 1-phosphate => Phosphate + Xanthosine  (cytosol)
   Genes: gaa:HX109_04100

13. Inosine:Phosphate Alpha-D-Ribosyltransferase (rxn01358_c), EC 2.4.2.1, 2.4.2.15
   HYXN + Ribose 1-phosphate => Phosphate + Inosine  (cytosol)
   Genes: gaa:HX109_04100

14. 5'-AMP nucleotidase (rxn30907_c), EC 3.1.3.5, 3.1.3.99
   H2O + IMP <=> Inosine + Phosphate  (cytosol)
   Genes: mhat:B824_6360 or ori:Q785_02475 or vpn:A21D_00711 or gaa:HX109_03420 or gaa:HX109_12820 or ibu:IB211_02953c or sva:SVA_2528

15. Deoxyinosine:orthophosphate ribosyltransferase (rxn01985_c), EC 2.4.2.1, 2.4.2.4
   HYXN + deoxyribose-1-phosphate => Deoxyinosine + Phosphate  (cytosol)
   Genes: gaa:HX109_04100

16. Amp Phosphoribohydrolase (rxn15018_c), EC 3.2.2.4
   H2O + AMP <=> alpha-D-Ribose 5-phosphate + Adenine  (cytosol)
   Genes: com:CMT41_12040

17. ADENPRIBOSYLTRAN-RXN (rxn38024_c), EC 2.4.2.7, 2.4.2.8
   PRPP + Adenine => PPi + AMP + H+  (cytosol)
   Genes: zga:ZOBELLIA_2789

18. Deoxyadenosine:orthophosphate ribosyltransferase (rxn01859_c), EC 2.4.2.1
   Adenine + deoxyribose-1-phosphate => Phosphate + Deoxyadenosine  (cytosol)
   Genes: gaa:HX109_04100

19. ATP:deoxyadenosine 5'-phosphotransferase (rxn01508_c), EC 2.7.1.76
   Deoxyadenosine + ATP <=> dAMP + ADP + H+  (cytosol)
   Genes: mlt:VC82_2042

20. 2'-Deoxyadenosine 5'-monophosphate phosphohydrolase (rxn33474_c), EC 3.1.3.5
   H2O + dAMP => Phosphate + Deoxyadenosine  (cytosol)
   Genes: mhat:B824_6360 or ori:Q785_02475 or vpn:A21D_00711 or gaa:HX109_03420 or gaa:HX109_12820 or ibu:IB211_02953c or sva:SVA_2528

21. Atp:Damp Phosphotransferase (rxn32473_c), EC 2.7.4.11, 2.7.4.3
   ATP + H+ + dAMP <=> ADP + dADP  (cytosol)
   Genes: mut:GVT53_13735

22. 2'-Deoxyadenosine 5'-diphosphate:oxidized-thioredoxin (rxn30428_c), EC 1.17.4.1
   ADP + trdrd <=> dADP + H2O + trdox  (cytosol)
   Genes: gaa:HX109_06750 or mlt:VC82_1541 or aalg:AREALGSMS7_01038 or syi:SB49_08185

23. dATP:pyruvate 2-O-phosphotransferase (rxn35439_c), EC 2.7.1.40
   Phosphoenolpyruvate + H+ + dADP <=> dATP + Pyruvate  (cytosol)
   Genes: gaa:HX109_04690 or spon:HME9304_01014

24. GTP:pyruvate 2-O-phosphotransferase (rxn35442_c), EC 2.7.1.40
   GDP + Phosphoenolpyruvate + H+ <=> Pyruvate + GTP  (cytosol)
   Genes: gaa:HX109_04690 or spon:HME9304_01014

25. dATP:pyruvate O2-phosphotransferase (rxn35430_c), EC 2.7.1.40
   Phosphoenolpyruvate + H+ + dGDP <=> Pyruvate + dGTP  (cytosol)
   Genes: gaa:HX109_04690 or spon:HME9304_01014

26. 2'-Deoxyguanosine 5'-triphosphate diphosphohydrolase (rxn32974_c), EC 3.6.1.-, 3.6.1.19
   dGTP + H2O => PPi + 2 H+ + dGMP  (cytosol)
   Genes: fcm:BIW12_02680 or fek:C1H87_04760

27. 2'-Deoxyguanosine 5'-monophosphate phosphohydrolase (rxn32378_c), EC 3.1.3.5
   dGMP + H2O => Deoxyguanosine + Phosphate  (cytosol)
   Genes: mhat:B824_6360 or ori:Q785_02475 or vpn:A21D_00711 or gaa:HX109_03420 or gaa:HX109_12820 or ibu:IB211_02953c or sva:SVA_2528

28. ATP:deoxyguanosine 5'-phosphotransferase (rxn01444_c), EC 2.7.1.113
   ATP + Deoxyguanosine <=> ADP + H+ + dGMP  (cytosol)
   Genes: gaa:HX109_08095

29. Dgmp Phosphotransferase (rxn32939_c), EC 2.7.4.12, 2.7.4.8
   ATP + H+ + dGMP <=> ADP + dGDP  (cytosol)
   Genes: gaa:HX109_06845

30. 2'-Deoxyguanosine 5'-diphosphate:oxidized-thioredoxin (rxn30429_c), EC 1.17.4.1
   GDP + trdrd <=> dGDP + H2O + trdox  (cytosol)
   Genes: gaa:HX109_06750 or mlt:VC82_1541 or aalg:AREALGSMS7_01038 or syi:SB49_08185

31. Dgdp Phosphotransferase (rxn33383_c), EC 2.7.4.6
   ATP + dGDP <=> ADP + dGTP  (cytosol)
   Genes: gaa:HX109_12110

32. dGTP triphosphohydrolase (rxn01352_c), EC 3.1.5.1
   H2O + dGTP <=> Deoxyguanosine + H+ + Triphosphate  (cytosol)
   Genes: gaa:HX109_06770

33. Dadp Phosphotransferase (rxn31847_c), EC 2.7.4.6
   ATP + dADP <=> ADP + dATP  (cytosol)
   Genes: gaa:HX109_12110

34. Purine Nucleoside Phosphorylase (rxn30189_c), EC 2.4.2.1, 2.4.2.15
   Guanine + Ribose 1-phosphate => Phosphate + Guanosine  (cytosol)
   Genes: gaa:HX109_04100

35. 5'-AMP nucleotidase (rxn30908_c), EC 3.1.3.5
   GMP + H2O <=> Guanosine + Phosphate  (cytosol)
   Genes: mhat:B824_6360 or ori:Q785_02475 or vpn:A21D_00711 or gaa:HX109_03420 or gaa:HX109_12820 or ibu:IB211_02953c or sva:SVA_2528

36. 3.6.4.9-RXN (rxn38233_c), EC 3.6.1.15, 3.6.1.3, 3.6.1.5
   H2O + ATP => ADP + Phosphate + H+  (cytosol)
   Genes: dei:C4375_11685 or marm:YQ22_18080 or mro:MROS_0327 or seon:BWZ22_10910 or nwr:E3U44_12035

37. Gtp Diphosphokinase (rxn33193_c), EC 2.7.6.5
   ATP + GTP <=> AMP + 2 H+ + Guanosine 5'-triphosphate,3'-diphosphate  (cytosol)
   Genes: gaa:HX109_00555

38. Guanosine-5'-Triphosphate,3'-Diphosphate Pyrophosphatase (rxn33412_c), EC 3.6.1.11, 3.6.1.40
   Guanosine 5'-triphosphate,3'-diphosphate + H2O => Guanosine 3',5'-bis(diphosphate) + Phosphate + H+  (cytosol)
   Genes: top:TOPB45_0837 or gaa:HX109_11980

39. Guanosine-3',5'-bis(diphosphate) 3'-pyrophosphohydrolase (rxn33062_c), EC 3.1.7.2
   H2O + Guanosine 3',5'-bis(diphosphate) => PPi + GDP  (cytosol)
   Genes: gaa:HX109_00555

40. Adp-Ribose Pyrophosphatase (rxn28560_c), EC 3.6.1.-, 3.6.1.13, 3.6.1.21
   ADPribose + H2O => AMP + 2 H+ + ribose-5-phosphate  (cytosol)
   Genes: psy:PCNPT3_12745

41. XTP pyrophosphohydrolase (rxn01962_c), EC 3.6.1.-, 3.6.1.19, 3.6.1.66
   XTP + H2O => PPi + 2 H+ + XMP  (cytosol)
   Genes: fcm:BIW12_02680 or fek:C1H87_04760

42. Xanthosine 5'-Phosphate Phosphohydrolase (rxn33762_c), EC 3.1.3.5
   XMP + H2O => Xanthosine + Phosphate  (cytosol)
   Genes: mhat:B824_6360 or ori:Q785_02475 or vpn:A21D_00711 or gaa:HX109_03420 or gaa:HX109_12820 or ibu:IB211_02953c or sva:SVA_2528

43. IMP dehydrogenase (rxn27944_c), EC 1.1.1.205
   H2O + NAD + IMP <=> NADH + H+ + XMP  (cytosol)
   Genes: tac:Ta0219 or sure:SporoP32a_09610 or gaa:HX109_11310 or kcr:Kcr_1078

44. Gmp Synthetase (rxn27919_c), EC 6.3.4.1, 6.3.5.2
   ATP + NH3 + XMP => PPi + AMP + 3 H+ + GMP  (cytosol)
   Genes: gaa:HX109_12380

45. Inosine-5'-Phosphate:Nadp+ Oxidoreductase (Aminating) (rxn00837_c), EC 1.6.6.8, 1.7.1.7
   NADPH + 2 H+ + GMP => NADP + NH3 + IMP  (cytosol)
   Genes: pob:LPB03_02550

46. ADENYLOSUCCINATE-SYNTHASE-RXN (rxn27686_c), EC 6.3.4.4
   IMP + GTP + L-Aspartate => GDP + Adenylosuccinate + Phosphate + 2 H+  (cytosol)
   Genes: gaa:HX109_12165

47. 6-N-(1,2-dicarboxyethyl)AMP AMP-lyase (rxn27708_c), EC 4.3.2.2
   Adenylosuccinate <=> AMP + Fumarate  (cytosol)
   Genes: lan:Lacal_2022

48. 6-N-(1,2-Dicarboxyethyl)Amp Amp-Lyase (rxn35698_c), EC 4.3.2.2
   SAICAR <=> Fumarate + AICAR  (cytosol)
   Genes: lan:Lacal_2022

49. 10-Formyltetrahydrofolate:5'-phosphoribosyl-5-amino-4- (rxn27692_c), EC 2.1.2.3
   10-Formyltetrahydrofolate + AICAR <=> FAICAR + Tetrahydrofolate  (cytosol)
   Genes: gaa:HX109_03385

50. Phosphoribosylglycinamide Formyltransferase (rxn32750_c), EC 2.1.2.2
   10-Formyltetrahydrofolate + GAR <=> H+ + Tetrahydrofolate + N-Formyl-GAR  (cytosol)
   Genes: gaa:HX109_04715

51. Phosphoribosylformylglycinamidine Synthase (rxn32174_c), EC 6.3.5.3
   H2O + ATP + L-Glutamine + N-Formyl-GAR => ADP + Phosphate + L-Glutamate + H+ + 5'-Phosphoribosylformylglycinamidine  (cytosol)
   Genes: gaa:HX109_00515

52. Phosphoribosylformylglycinamidine Cyclo-Ligase (rxn32851_c), EC 6.3.3.1
   5'-Phosphoribosylformylglycinamidine + ATP <=> AIR + ADP + Phosphate + H+  (cytosol)
   Genes: cly:Celly_0394

53. 5-Amino-1-(5-Phospho-D-Ribosyl)Imidazole:Carbon-Dioxide Ligase (Adp-Forming) (rxn05114_c), EC 6.3.4.18
   ATP + H2CO3 + AIR => 5-phosphoribosyl-5-carboxyaminoimidazole + ADP + Phosphate + 2 H+  (cytosol)
   Genes: gaa:HX109_03010

54. IMP 1,2-hydrolase (decyclizing) (rxn30710_c), EC 2.1.2.3, 3.5.4.10
   FAICAR => H2O + IMP  (cytosol)
   Genes: gaa:HX109_03385

55. Guanylate Kinase (rxn32176_c), EC 2.7.4.8
   ATP + H+ + GMP <=> ADP + GDP  (cytosol)
   Genes: gaa:HX109_06845

56. GMP synthase (rxn38134_c), EC 6.3.5.2
   H2O + ATP + L-Glutamine + XMP => PPi + AMP + L-Glutamate + 3 H+ + GMP  (cytosol)
   Genes: gaa:HX109_12380

57. GTP diphosphohydrolase (diphosphate-forming) (rxn33568_c), EC 3.6.1.19, 3.6.1.8
   H2O + GTP => PPi + 2 H+ + GMP  (cytosol)
   Genes: fcm:BIW12_02680 or fek:C1H87_04760

58. 2',3'-Cyclic GMP 3'-nucleotidohydrolase (rxn19339_c), EC 3.1.4.16
   2',3'-Cyclic GMP + H2O <=> Gp + H+  (cytosol)
   Genes: vpn:A21D_00711

59. 3'-nucleotidase (GMP) (rxn17765_c), EC 3.1.3.6
   H2O + Gp => Phosphate + Guanosine  (cytosol)
   Genes: vpn:A21D_00711

60. 2',3'-Cyclic AMP 3'-nucleotidohydrolase (rxn19338_c), EC 3.1.4.16
   2',3'-Cyclic AMP + H2O <=> 3'-AMP + H+  (cytosol)
   Genes: vpn:A21D_00711

61. 3'-Adenosine monophosphate phosphohydrolase (rxn17763_c), EC 3.1.3.6
   H2O + 3'-AMP => Phosphate + Adenosine  (cytosol)
   Genes: vpn:A21D_00711

62. Glutamine Ribosylpyrophosphate 5-Phosphate Amidotransferase (rxn28100_c), EC 2.4.2.14
   H2O + L-Glutamine + PRPP => PPi + L-Glutamate + H+ + 5-Phosphoribosylamine  (cytosol)
   Genes: gaa:HX109_04735

63. Phosphoribosylglycinamide Synthetase (rxn27916_c), EC 6.3.4.13
   5-Phosphoribosylamine + ATP + Glycine => GAR + ADP + Phosphate + H+  (cytosol)
   Genes: zpr:ZPR_0046 or syi:SB49_02490 or mrs:Murru_1374

64. Diphosphate 5-Phospho-Alpha-D-Ribosyltransferase (rxn32386_c), EC 2.4.2.22, 2.4.2.7, 2.4.2.8
   Guanine + PRPP => PPi + H+ + GMP  (cytosol)
   Genes: zga:ZOBELLIA_2789

65. 1-(5'-Phosphoribosyl)-5-Amino-4-Imidazolecarboxamide:Pyrophosphate Phosphoribosyltransferase (rxn03039_c), EC 2.4.2.7
   5-Amino-4-imidazolecarboxyamide + PRPP => AICAR + PPi + H+  (cytosol)
   Genes: zga:ZOBELLIA_2789

66. Ureidoglycolase (rxn27429_c), EC 4.3.2.3
   Ureidoglycolate <=> Glyoxalate + Urea  (cytosol)
   Genes: aaa:Acav_1666

67. APS:ATP adenylyltransferase (rxn35431_c), EC 2.7.7.53
   ATP + APS => AppppA + Sulfate + H+  (cytosol)
   Genes: nac:AQV86_01485

68. P1,P4-Bis(5'-Adenosyl)-Tetraphosphate Adenylohydrolase (rxn00133_c), EC 3.6.1.17, 3.6.1.61
   H2O + AppppA <=> ATP + AMP + H+  (cytosol)
   Genes: msv:Mesil_0927

69. Bis(5'-Nucleosyl)-Tetraphosphatase (Symmetrical) (rxn35438_c), EC 3.6.1.41
   H2O + AppppA <=> 2 ADP  (cytosol)
   Genes: esu:EUS_18920

70. ADP:ATP adenylyltransferase (rxn35428_c), EC 2.7.7.53
   ATP + ADP => Phosphate + H+ + AppppA  (cytosol)
   Genes: nac:AQV86_01485

71. Allantoate deiminase (rxn33359_c), EC 3.5.3.9
   Allantoate + H2O + 2 H+ <=> Ureidoglycine + CO2 + NH3  (cytosol)
   Genes: bon:A361_03275

72. ATP:IDP phosphotransferase (rxn33573_c), EC 2.7.4.6
   ATP + IDP <=> ADP + ITP  (cytosol)
   Genes: gaa:HX109_12110

73. Inosine 5'-triphosphate pyrophosphohydrolase (rxn32148_c), EC 3.6.1.-, 3.6.1.19, 3.6.1.8
   ITP + H2O => PPi + 2 H+ + IMP  (cytosol)
   Genes: fcm:BIW12_02680 or fek:C1H87_04760

74. ATP:ADP phosphatransferase (rxn14393_c)
   =>
   Genes: gaa:HX109_12110 Closed in the default model.

75. Gdp Phosphotransferase (rxn33024_c), EC 2.7.4.6
   ATP + GDP <=> ADP + GTP  (cytosol)
   Genes: gaa:HX109_12110

76. Atp:Didp Phosphotransferase (rxn02517_c), EC 2.7.4.6
   dIDP + ATP <=> dITP + ADP  (cytosol)
   Genes: gaa:HX109_12110

77. 2'-Deoxyinosine-5'-triphosphate pyrophosphohydrolase (rxn02518_c), EC 3.6.1.-, 3.6.1.19
   dITP + H2O => dIMP + PPi + 2 H+  (cytosol)
   Genes: fcm:BIW12_02680 or fek:C1H87_04760

78. Adenylokinase (rxn27685_c), EC 2.7.4.3
   ATP + AMP + H+ <=> 2 ADP  (cytosol)
   Genes: mut:GVT53_13735

79. Deoxyguanosine:orthophosphate ribosyltransferase (rxn01446_c), EC 2.4.2.1, 2.4.2.4
   deoxyribose-1-phosphate + Guanine => Phosphate + Deoxyguanosine  (cytosol)
   Genes: gaa:HX109_04100

80. Phosphoribosylaminoimidazole-Succinocarboxamide Synthetase (rxn37546_c), EC 6.3.2.6
   5'-Phosphoribosyl-4-carboxy-5-aminoimidazole + ATP + L-Aspartate => SAICAR + ADP + Phosphate + 2 H+  (cytosol)
   Genes: emar:D1013_13840

81. Bis(5'-Adenosyl)-Triphosphatase (rxn35437_c), EC 3.6.1.29
   ApppA + H2O => ADP + AMP + H+  (cytosol)
   Genes: kdi:Krodi_0287

82. 5-carboxyamino-1-(5-phospho-D-ribosyl)imidazole carboxymutase (rxn05115_c), EC 5.4.99.18
   5'-Phosphoribosyl-4-carboxy-5-aminoimidazole => H+ + 5-phosphoribosyl-5-carboxyaminoimidazole  (cytosol)
   Genes: gaa:HX109_03040

Genes: slr:L21SP2_2607, mic:Mic7113_1153, len:LEP3755_10520, atu:Atu2580, flu:CHH17_09895, fat:DVK85_06880, mlg:CWB41_11695, lfs:HFV01_24045, arp:NIES39_E02730, lep:Lepto7376_4199, niy:FQ775_12095, win:WPG_1267, dfe:Dfer_0962, rsi:Runsl_2787, mur:EQY75_03905, cmr:Cycma_3864, synp:Syn7502_00628, riv:Riv7116_3092, rga:RGR602_CH00817, ter:Tery_3412, camu:CA2015_3809, scd:Spica_2565, star:G3545_23690, bof:FQV39_14950, mlt:VC82_2042, dex:HWD60_19045, fer:FNB15_04195, apt:APA01_11630, nio:NITINOP_1277, brc:BCCGELA001_32535, mrs:Murru_1362, hdi:HDIA_4694, mesq:C7H62_1070, eol:Emtol_2060, oll:CW732_03195, gaa:HX109_12165, mhat:B824_6360, ori:Q785_02475, vpn:A21D_00711, gaa:HX109_03420, gaa:HX109_12820, ibu:IB211_02953c, sva:SVA_2528, gaa:HX109_06750, mlt:VC82_1541, aalg:AREALGSMS7_01038, syi:SB49_08185, top:TOPB45_0837, gaa:HX109_11980, dei:C4375_11685, marm:YQ22_18080, mro:MROS_0327, seon:BWZ22_10910, nwr:E3U44_12035, gaa:HX109_00555, pgs:CPT03_12240, lgu:LG3211_1955, zmb:ZZ6_1074, ncl:C5F47_07330, dai:Desaci_3921, gaa:HX109_08095, tac:Ta0219, sure:SporoP32a_09610, gaa:HX109_11310, kcr:Kcr_1078, psy:PCNPT3_12745, cly:Celly_0394, cohn:KCTCHS21_27030, axl:AXY_21320, gaa:HX109_12380, zpr:ZPR_0046, syi:SB49_02490, mrs:Murru_1374, com:CMT41_12040, fcm:BIW12_02680, fek:C1H87_04760, pob:LPB03_02550, gaa:HX109_04690, spon:HME9304_01014, gaa:HX109_04735, zga:ZOBELLIA_2789, gaa:HX109_03385, aaa:Acav_1666, gaa:HX109_06845, nac:AQV86_01485, msv:Mesil_0927, bon:A361_03275, gaa:HX109_12110, bsu:BSU32510, mut:GVT53_13735, gaa:HX109_03010, gaa:HX109_04715, gaa:HX109_04100, esu:EUS_18920, emar:D1013_13840, gaa:HX109_00515, kdi:Krodi_0287, lan:Lacal_2022, gaa:HX109_03040, gaa:HX109_06770